EMBL GEMs Bathymodiolus azoricus thioautotrophic gill symbiont BazSymA: Glycine and Serine Metabolism
Organism: Bathymodiolus azoricus thioautotrophic gill symbiont BazSymA
7 reactions and 7 genes.
The model file names no subsystems; reactions are grouped by the subsystem or pathway that their identifiers have in BiGG, VMH, KEGG or MetaCyc, so a group may be only a fragment of its pathway.

reaction | equation | compartment | EC | gene rule | PMID
Glycerate kinase | ATP + (R)-Glycerate → D-Glycerate 2-phosphate + ADP + H+ | cytosol | 2.7.1.31 | - | -
Phosphoglycerate dehydrogenase | 3-Phospho-D-glycerate + NAD+ → 3-Phosphohydroxypyruvate + H+ + NADH | cytosol | 1.1.1.95 | WP_090718529.1 | -
Phosphoserine transaminase | 3-Phosphohydroxypyruvate + L-Glutamate → 2-Oxoglutarate + O-Phospho-L-serine | cytosol | 2.6.1.52 | WP_090718532.1 | -
Phosphoserine phosphatase (L-serine) | H2O + O-Phospho-L-serine → Phosphate + L-Serine | cytosol | 3.1.3.3 | WP_090716686.1 or WP_090717146.1 or WP_090717191.1 | -
Glycine hydroxymethyltransferase, reversible | L-Serine + 5,6,7,8-Tetrahydrofolate ⇌ Glycine + H2O + 5,10-Methylenetetrahydrofolate | cytosol | 2.1.2.1 | WP_090718555.1 | -
Glycine C-acetyltransferase | Acetyl-CoA + Glycine ⇌ L-2-Amino-3-oxobutanoate + CoA | cytosol | 2.3.1.37 | - | -
L-serine deaminase | L-Serine → Ammonium + Pyruvate | cytosol | 4.3.1.19 | WP_090714349.1 | -

Genes: WP_090718555.1, WP_090718529.1, WP_090718532.1, WP_090716686.1, WP_090717146.1, WP_090717191.1, WP_090714349.1